GMP biosynthesis in Collinsella stercoris DSM 13279

Class: Purine metabolism. Proteins placed by automatic annotation (unreviewed entries).

Sub-pathway: GMP from XMP (L-Gln route)
Step 1 of 1: GMP synthase (glutamine-hydrolyzing) (EC 6.3.5.2). Genes: guaA (COLSTE_00404, B6G8L3)
  XMP + L-glutamine + ATP + H2O = GMP + L-glutamate + AMP + diphosphate + 2 H(+) [RHEA:11680]

Not placed at a step:
Other members. Genes: guaA (COLSTE_00570, B6G929)
